Pathway: Methane metabolism - Cellulomonas fengjieae
KEGG pathway cfen00680
Organism: Cellulomonas fengjieae (Prokaryotes > Bacteria > Actinomycetota > Cellulomonas)
Genes are placed on KEGG's reference pathway by orthology. The organism may not use every step.
Class: Metabolism > Energy metabolism

Methane is metabolized principally by methanotrophs and methanogens in the global carbon cycle. Methanotrophs consume methane as the only source of carbon, while methanogens produce methane as a metabolic byproduct. Methylotrophs, which are microorganisms that can obtain energy for growth by oxidizing one-carbon compounds, such as methanol and methane, are situated between methanotrophs and methanogens. Methanogens can obtain energy for growth by converting a limited number of substrates to methane under anaerobic conditions. Three types of methanogenic pathways are known: CO2 to methane, methanol to methane, and acetate to methane. Methanogens use 2-mercaptoethanesulfonate (CoM; coenzyme M) as the terminal methyl carrier in methanogenesis and have four enzymes for CoM biosynthesis. Coenzyme B-Coenzyme M heterodisulfide reductase (Hdr), requiring for the final reaction steps of methanogenic pathway, is divided into two types: cytoplasmic HdrABC in most methanogens and membrane-bound HdrED in Methanosarcina species. In methanotrophs and methyltrophs methane is oxidized to form formaldehyde, which is at the diverging point for further oxidation to CO2 for energy source and assimilation for biosynthesis. There are three pathways that convert formaldehyde to C2 or C3 compounds: serine pathway, ribulose monophosphate pathway, and xylulose monophosphate pathway. The first two pathways are found in prokaryotes and the third is found in yeast. As a special case of methylotrophs, various amines can be used as carbon sources in trimethylamine metabolism.

## Serine biosynthesis, glycerate-3P => serine (module M00020, complete in this genome)
(1) 3-Phospho-D-glycerate => 3-Phosphonooxypyruvate. 3-Phospho-D-glycerate + NAD+ <=> 3-Phosphonooxypyruvate + NADH + H+ (R01513, EC 1.1.1.95). Catalysed by D-3-phosphoglycerate dehydrogenase / 2-oxoglutarate reductase: serA (KG102_06985).
(2) 3-Phosphonooxypyruvate => O-Phospho-L-serine. O-Phospho-L-serine + 2-Oxoglutarate <=> 3-Phosphonooxypyruvate + L-Glutamate (R04173, EC 2.6.1.52). Catalysed by phosphoserine aminotransferase: KG102_02525.
(3) O-Phospho-L-serine => L-Serine. O-Phospho-L-serine + H2O <=> L-Serine + Orthophosphate (R00582, EC 3.1.3.3). Catalysed by phosphoserine phosphatase: serB (KG102_07570).

## F420 biosynthesis, archaea (module M00378, partly present)
(1) 5-Amino-6-(1-D-ribitylamino)uracil => 5-Amino-5-(4-hydroxybenzyl)-6-(D-ribitylimino)-5,6-dihydrouracil. Reaction R12161. No gene is listed for this step.
(2) 5-Amino-5-(4-hydroxybenzyl)-6-(D-ribitylimino)-5,6-dihydrouracil => 7,8-Didemethyl-8-hydroxy-5-deazariboflavin. Reaction R12162. No gene is listed for this step.
(3) New starting compound: (2S)-2-Phospholactate => (2S)-Lactyl-2-diphospho-5'-guanosine. (2S)-2-Phospholactate + GTP <=> (2S)-Lactyl-2-diphospho-5'-guanosine + Diphosphate (R09397, EC 2.7.7.68). Catalysed by 2-phospho-L-lactate/phosphoenolpyruvate guanylyltransferase: cofC (KG102_06205).
(4) (2S)-Lactyl-2-diphospho-5'-guanosine + 7,8-Didemethyl-8-hydroxy-5-deazariboflavin => Coenzyme F420-0. 7,8-Didemethyl-8-hydroxy-5-deazariboflavin + (2S)-Lactyl-2-diphospho-5'-guanosine <=> Coenzyme F420-0 + GMP (R09398, EC 2.7.8.28). Catalysed by LPPG:FO 2-phospho-L-lactate transferase: KG102_06220.
(5) Coenzyme F420-0 => Coenzyme F420-1. Coenzyme F420-0 + GTP + L-Glutamate <=> Coenzyme F420-1 + GDP + Orthophosphate (R09399, EC 6.3.2.31). Catalysed by coenzyme F420-0:L-glutamate ligase / coenzyme F420-1:gamma-L-glutamate ligase: KG102_06195.
(6) Coenzyme F420-1 => Coenzyme F420. Coenzyme F420-1 + GTP + L-Glutamate <=> Coenzyme F420 + GDP + Orthophosphate (R09400, EC 6.3.2.34). Catalysed by coenzyme F420-0:L-glutamate ligase / coenzyme F420-1:gamma-L-glutamate ligase: KG102_06195.

## Formaldehyde assimilation, ribulose monophosphate pathway (module M00345, partly present)
(1) D-Ribulose 5-phosphate + Formaldehyde => D-arabino-Hex-3-ulose 6-phosphate. Reaction R05338. No gene is listed for this step.
(2) D-arabino-Hex-3-ulose 6-phosphate => D-Fructose 6-phosphate. Reaction R05339. No gene is listed for this step.
(3) D-Fructose 6-phosphate => D-Fructose 1,6-bisphosphate. ATP + D-Fructose 6-phosphate <=> ADP + D-Fructose 1,6-bisphosphate (R00756, EC 2.7.1.11). Catalysed by ATP-dependent phosphofructokinase / diphosphate-dependent phosphofructokinase: KG102_08405.
(4) D-Fructose 1,6-bisphosphate <=> D-Glyceraldehyde 3-phosphate. D-Fructose 1,6-bisphosphate <=> Glycerone phosphate + D-Glyceraldehyde 3-phosphate (R01068, EC 4.1.2.13). Catalysed by fructose-bisphosphate aldolase, class II: KG102_00795, fbaA (KG102_14960).

## Further reactions
  Glycine => L-Serine. 5,10-Methylenetetrahydrofolate + Glycine + H2O <=> Tetrahydrofolate + L-Serine (R00945, EC 2.1.2.1). Catalysed by glycine hydroxymethyltransferase: KG102_12790.
  2-Phospho-D-glycerate <=> Phosphoenolpyruvate. 2-Phospho-D-glycerate <=> Phosphoenolpyruvate + H2O (R00658, EC 4.2.1.11). Catalysed by enolase 1/2/3: eno (KG102_03140).
  Phosphoenolpyruvate => Oxaloacetate. Orthophosphate + Oxaloacetate <=> H2O + Phosphoenolpyruvate + CO2 (R00345, EC 4.1.1.31). Catalysed by phosphoenolpyruvate carboxylase: KG102_11395.
  Oxaloacetate => (S)-Malate. (S)-Malate + NAD+ <=> Oxaloacetate + NADH + H+ (R00342, EC 1.1.1.37). Catalysed by malate dehydrogenase: KG102_12840.
  Acetate <=> Acetyl phosphate. ATP + Acetate <=> ADP + Acetyl phosphate (R00315, EC 2.7.2.1). Catalysed by acetate kinase: KG102_13090.
  Acetyl phosphate <=> Acetyl-CoA. Acetyl-CoA + Orthophosphate <=> CoA + Acetyl phosphate (R00230, EC 2.3.1.8). Catalysed by phosphate acetyltransferase: pta (KG102_13085).
  Acetate <=> Acetyl-CoA. ATP + Acetate + CoA <=> AMP + Diphosphate + Acetyl-CoA (R00235, EC 6.2.1.1). Catalysed by acetyl-CoA synthetase: acs (KG102_05950), acs (KG102_14180).
  (2R)-O-Phospho-3-sulfolactate => (2R)-3-Sulfolactate. (2R)-O-Phospho-3-sulfolactate + H2O <=> (2R)-3-Sulfolactate + Orthophosphate (R05789, EC 3.1.3.71). Catalysed by 2-phosphosulfolactate phosphatase: KG102_17935.
  (2R)-3-Sulfolactate => 3-Sulfopyruvate. (2R)-3-Sulfolactate + NAD+ <=> 3-Sulfopyruvate + NADH + H+ (R07136, EC 1.1.1.37). Catalysed by malate dehydrogenase: KG102_12840.
  L-Serine => 5,10-Methylenetetrahydromethanopterin. L-Serine + 5,6,7,8-Tetrahydromethanopterin <=> 5,10-Methylenetetrahydromethanopterin + Glycine + H2O (R09099, EC 2.1.2.1). Catalysed by glycine hydroxymethyltransferase: KG102_12790.
  2-Phospho-D-glycerate <=> 3-Phospho-D-glycerate (R01518, EC 5.4.2.11). Catalysed by 2,3-bisphosphoglycerate-dependent phosphoglycerate mutase: KG102_01860.
  Phosphoenolpyruvate => Enolpyruvoyl-2-diphospho-5'-guanosine. Phosphoenolpyruvate + GTP <=> Enolpyruvoyl-2-diphospho-5'-guanosine + Diphosphate (R12646, EC 2.7.7.105). Catalysed by 2-phospho-L-lactate/phosphoenolpyruvate guanylyltransferase: cofC.
  Enolpyruvoyl-2-diphospho-5'-guanosine + 7,8-Didemethyl-8-hydroxy-5-deazariboflavin => Dehydro coenzyme F420-0. Enolpyruvoyl-2-diphospho-5'-guanosine + 7,8-Didemethyl-8-hydroxy-5-deazariboflavin <=> GMP + Dehydro coenzyme F420-0 (R12648, EC 2.7.8.28). Catalysed by LPPG:FO 2-phospho-L-lactate transferase: KG102_06220.

## Compounds on the reference map, across all species
CO2; Pyruvate; Acetyl-CoA; Acetate; Oxaloacetate; Glycine; Glyoxylate; Formate; L-Serine; Formaldehyde; Phosphoenolpyruvate; L-Tyrosine; D-Fructose 6-phosphate; Tetrahydrofolate; Glycerone phosphate; D-Glyceraldehyde 3-phosphate; Methanol; 5,10-Methylenetetrahydrofolate; (S)-Malate; Hydroxypyruvate; Glycerone; 3-Phospho-D-glycerate; D-Ribulose 5-phosphate; Methylamine; Acetyl phosphate; D-Xylulose 5-phosphate; CO; D-Glycerate; 2-Oxoadipate; D-Fructose 1,6-bisphosphate; Tyramine; Dimethylamine; Trimethylamine; Sulfoacetaldehyde; 2-Phospho-D-glycerate; Methanofuran; Coenzyme F420; Formylmethanofuran; O-Phospho-L-serine; S-Formylglutathione; N-Methyl-L-glutamate; Reduced coenzyme F420; Trimethylamine N-oxide; 5,6,7,8-Tetrahydromethanopterin; 5-Formyl-5,6,7,8-tetrahydromethanopterin; Methane; 3-Phosphonooxypyruvate; Coenzyme M; 2-(Methylthio)ethanesulfonate; 5,10-Methenyltetrahydromethanopterin; L-Malyl-CoA; 5,10-Methylenetetrahydromethanopterin; 5-Methyl-5,6,7,8-tetrahydromethanopterin; Coenzyme B; 5-Amino-6-(1-D-ribitylamino)uracil; Coenzyme M 7-mercaptoheptanoylthreonine-phosphate heterodisulfide; 3-Sulfopyruvate; D-arabino-Hex-3-ulose 6-phosphate; (2R)-O-Phospho-3-sulfolactate; (2R)-3-Sulfolactate; S-(Hydroxymethyl)glutathione; (R)-(Homo)2-citrate; 2-Oxopimelate; 2-Oxosuberate; 7-Oxoheptanoic acid; 7-Mercaptoheptanoic acid; 7-Mercaptoheptanoylthreonine; (-)-threo-Iso(homo)2-citrate; (R)-(Homo)3-citrate; (-)-threo-Iso(homo)3-citrate; 5-Methyl-H4SPT; Tetrahydrosarcinapterin; Coenzyme F420-3; Coenzyme F420-1; Coenzyme F420-0; 7,8-Didemethyl-8-hydroxy-5-deazariboflavin; (2S)-Lactyl-2-diphospho-5'-guanosine; (2S)-2-Phospholactate; cis-(Homo)2-aconitate; cis-(Homo)3-aconitate; gamma-Glutamyltyramine; (5-Formylfuran-3-yl)methyl phosphate; [5-(Aminomethyl)furan-3-yl]methyl phosphate; [5-(Aminomethyl)furan-3-yl]methyl diphosphate; (4-{4-[2-(gamma-L-Glutamylamino)ethyl]phenoxymethyl}furan-2-yl)methanamine; 5-Amino-5-(4-hydroxybenzyl)-6-(D-ribitylimino)-5,6-dihydrouracil; Dehydro coenzyme F420-0; Enolpyruvoyl-2-diphospho-5'-guanosine

## Modules complete in this genome
  Serine biosynthesis, glycerate-3P => serine (M00020)

## Related pathways
  Glycolysis / Gluconeogenesis; Pentose phosphate pathway; Glycine, serine and threonine metabolism; Lysine biosynthesis; Glyoxylate and dicarboxylate metabolism; Other carbon fixation pathways; Riboflavin metabolism; Folate biosynthesis; Nitrogen metabolism; Sulfur metabolism
